Thiamine diphosphate biosynthesis in Undibacterium pigrum

Class: Cofactor biosynthesis. Proteins placed by automatic annotation (unreviewed entries).

Sub-pathway: thiamine phosphate from 4-amino-2-methyl-5-diphosphomethylpyrimidine and 4-methyl-5-(2-phosphoethyl)-thiazole
Step 1 of 1: thiamine phosphate synthase (EC 2.5.1.3). Genes: thiE (DFR42_12029, A0A318IMA5)
  4-methyl-5-(2-phosphooxyethyl)-thiazole + 4-amino-2-methyl-5-(diphosphooxymethyl)pyrimidine + H(+) = thiamine phosphate + diphosphate [RHEA:22328]
  2-[(2R,5Z)-2-carboxy-4-methylthiazol-5(2H)-ylidene]ethyl phosphate + 4-amino-2-methyl-5-(diphosphooxymethyl)pyrimidine + 2 H(+) = thiamine phosphate + CO2 + diphosphate [RHEA:47844]
  2-(2-carboxy-4-methylthiazol-5-yl)ethyl phosphate + 4-amino-2-methyl-5-(diphosphooxymethyl)pyrimidine + 2 H(+) = thiamine phosphate + CO2 + diphosphate [RHEA:47848]

Sub-pathway: thiamine diphosphate from thiamine phosphate
Step 1 of 1: thiamine-phosphate kinase (EC 2.7.4.16). Genes: thiL (DFR42_12240, A0A318J6Q0)
  thiamine phosphate + ATP = thiamine diphosphate + ADP [RHEA:15913]

Not placed at a step:
Member: phosphomethylpyrimidine synthase (EC 4.1.99.17). Genes: thiC (DFR42_12033, A0A318IM41)
  5-amino-1-(5-phospho-beta-D-ribosyl)imidazole + S-adenosyl-L-methionine = 4-amino-2-methyl-5-(phosphooxymethyl)pyrimidine + CO + 5'-deoxyadenosine + formate + L-methionine + 3 H(+) [RHEA:24840]
Member: thiazole synthase (EC 2.8.1.10). Genes: thiG (DFR42_12031, A0A318IRP1)
  [ThiS sulfur-carrier protein]-C-terminal-Gly-aminoethanethioate + 2-iminoacetate + 1-deoxy-D-xylulose 5-phosphate = [ThiS sulfur-carrier protein]-C-terminal Gly-Gly + 2-[(2R,5Z)-2-carboxy-4-methylthiazol-5(2H)-ylidene]ethyl phosphate + 2 H2O + H(+) [RHEA:26297]
Other members. Genes: DFR42_12030 (A0A318IKH8), DFR42_103213 (A0A318J7C3)
